Oxidative phosphorylation in Hyalomma dromedarii

Class: Energy metabolism. Proteins placed by automatic annotation (unreviewed entries).

Member: cytochrome-c oxidase (EC 7.1.1.9). Genes: COI (Q8HAW3), A0A219YM15, A0A6C0RHD8, A0A6C0RJ11, COX1 (A0A8E4JYB5)
  4 Fe(II)-[cytochrome c] + O2 + 8 H(+)(in) = 4 Fe(III)-[cytochrome c] + 2 H2O + 4 H(+)(out) [RHEA:11436]
